# Cell wall organisation > hemicellulose > heteromannan > biosynthesis > mannan biosynthesis accessory protein

Organism: Eucalyptus grandis
Source: MapMan bin assignment (PLAZA 5.0)

Genes assigned to this bin (2):
- LOC104423261 (protein MANNAN SYNTHESIS-RELATED 2)
- Eucgr.C00086

Identifier: 21.2.3.1.2
Parent bin: Cell wall organisation > hemicellulose > heteromannan > biosynthesis
